EMBL GEMs Sanguibacter keddieii DSM 10542: Fatty acid activation
Organism: Sanguibacter keddieii DSM 10542
3 reactions and 4 genes.
The model file names no subsystems; reactions are grouped by the subsystem or pathway that their identifiers have in BiGG, VMH, KEGG or MetaCyc, so a group may be only a fragment of its pathway.

reaction | equation | compartment | EC | gene rule | PMID
FACOAL160: Fatty acid  CoA ligase  hexadecanoate | ATP + CoA + Hexadecanoate (n-C16:0) → AMP + Palmitoyl-CoA (n-C16:0CoA) + Diphosphate | cytosol | 6.2.1.3 | WP_012866580.1 or WP_012866789.1 or WP_012867412.1 or WP_012868614.1 | -
FACOAL161: Fatty acid  CoA ligase  hexadecenoate | ATP + CoA + Hexadecenoate (n-C16:1) → AMP + Hexadecenoyl-CoA (n-C16:1CoA) + Diphosphate | cytosol | - | WP_012866789.1 or WP_012868614.1 | -
FACOAL181: Fatty acid  CoA ligase  octadecenoate | ATP + CoA + Octadecenoate (n-C18:1) → AMP + Octadecenoyl-CoA (n-C18:1CoA) + Diphosphate | cytosol | - | WP_012866789.1 or WP_012868614.1 | -